A KEGG organism pathway
Organism: Mycetocola zhujimingii (Prokaryotes > Bacteria > Actinomycetota > Mycetocola)
Projected from a reference pathway through KEGG orthologs, so not all of it need apply to this organism.

Reaction sequence 1
Step 1: D-Glucose 1-phosphate => dTDP-glucose. dTTP + D-Glucose 1-phosphate <=> Diphosphate + dTDP-glucose (R02328, EC 2.7.7.24). Catalysed by glucose-1-phosphate thymidylyltransferase: rfbA (C3E77_03590).
Step 2: dTDP-glucose => dTDP-4-oxo-6-deoxy-D-glucose. dTDP-glucose <=> dTDP-4-oxo-6-deoxy-D-glucose + H2O (R06513, EC 4.2.1.46). Catalysed by dTDP-glucose 4,6-dehydratase: rfbB (C3E77_01965).
Step 3: dTDP-4-oxo-6-deoxy-D-glucose <=> dTDP-4-dehydro-beta-L-rhamnose (R06514, EC 5.1.3.13). Catalysed by dTDP-4-dehydrorhamnose 3,5-epimerase: C3E77_03585.
Step 4: dTDP-4-dehydro-beta-L-rhamnose => dTDP-L-rhamnose. dTDP-L-rhamnose + NADP+ <=> dTDP-4-dehydro-beta-L-rhamnose + NADPH + H+ (R02777, EC 1.1.1.133). Catalysed by dTDP-4-dehydrorhamnose reductase: rfbD (C3E77_03570).

Reaction sequence 2
Step 1: UDP-N-acetyl-alpha-D-glucosamine => UDP-2-acetamido-2,6-dideoxy-beta-L-arabino-hexos-4-ulose. UDP-N-acetyl-alpha-D-glucosamine <=> UDP-2-acetamido-2,6-dideoxy-beta-L-arabino-hexos-4-ulose + H2O (R09697, EC 4.2.1.115). Catalysed by UDP-N-acetylglucosamine 4,6-dehydratase: C3E77_02885.
Step 2: UDP-2-acetamido-2,6-dideoxy-beta-L-arabino-hexos-4-ulose <=> UDP-2-acetamido-2,6-dideoxy-beta-L-lyxo-4-hexulose (R12553, EC 1.1.1.367). Catalysed by UDP-2-acetamido-2,6-beta-L-arabino-hexul-4-ose reductase: C3E77_02890.
Step 3: UDP-2-acetamido-2,6-dideoxy-beta-L-lyxo-4-hexulose => UDP-2-acetamido-2,6-dideoxy-beta-L-talose. UDP-2-acetamido-2,6-dideoxy-beta-L-lyxo-4-hexulose + NADPH + H+ <=> UDP-2-acetamido-2,6-dideoxy-beta-L-talose + NADP+ (R12552, EC 1.1.1.367). Catalysed by UDP-2-acetamido-2,6-beta-L-arabino-hexul-4-ose reductase: C3E77_02890.
Step 4: UDP-2-acetamido-2,6-dideoxy-beta-L-talose <=> UDP-N-acetyl-beta-L-fucosamine (R10676, EC 5.1.3.28). Catalysed by UDP-N-acetyl-L-fucosamine synthase: C3E77_02895.

Reaction sequence 3
Step 1: GDP-mannose => GDP-4-dehydro-6-deoxy-D-mannose. GDP-mannose <=> GDP-4-dehydro-6-deoxy-D-mannose + H2O (R00888, EC 4.2.1.47). Catalysed by GDPmannose 4,6-dehydratase: gmd (C3E77_03655).
Step 2: GDP-4-dehydro-6-deoxy-D-mannose => GDP-L-fucose. GDP-L-fucose + NADP+ <=> GDP-4-dehydro-6-deoxy-D-mannose + NADPH + H+ (R05692, EC 1.1.1.271). Catalysed by GDP-L-fucose synthase: C3E77_03650.

Further reactions
- UDP-glucose => UDP-glucuronate. UDP-glucose + H2O + 2 NAD+ <=> UDP-glucuronate + 2 NADH + 2 H+ (R00286, EC 1.1.1.22). Catalysed by UDPglucose 6-dehydrogenase: C3E77_02915.
- D-Mannose 1-phosphate <=> GDP-mannose. GTP + D-Mannose 1-phosphate <=> Diphosphate + GDP-mannose (R00885, EC 2.7.7.13). Catalysed by mannose-1-phosphate guanylyltransferase: C3E77_03410.
- D-Glucose 1-phosphate <=> UDP-glucose. UTP + D-Glucose 1-phosphate <=> Diphosphate + UDP-glucose (R00289, EC 2.7.7.9). Catalysed by UTP--glucose-1-phosphate uridylyltransferase: galU (C3E77_03560), galU (C3E77_10640).
- N-Acetyl-alpha-D-glucosamine 1-phosphate => UDP-N-acetyl-alpha-D-glucosamine. UTP + N-Acetyl-alpha-D-glucosamine 1-phosphate <=> Diphosphate + UDP-N-acetyl-alpha-D-glucosamine (R00416, EC 2.7.7.23). Catalysed by bifunctional UDP-N-acetylglucosamine pyrophosphorylase / glucosamine-1-phosphate N-acetyltransferase: glmU (C3E77_10390).

This pathway is O-Antigen nucleotide sugar biosynthesis - Mycetocola zhujimingii.
KEGG pathway myl00541
Class: Metabolism > Glycan biosynthesis and metabolism

Modules complete in this genome
- dTDP-L-Rha biosynthesis, Glc-1P => dTDP-L-Rha (M00793)
- UDP-L-FucNAc biosynthesis, UDP-GlcNAc => UDP-L-FucNAc (M00923)
- GDP-L-Fuc biosynthesis, GDP-Man => GDP-L-Fuc (M01016)
